# O-Antigen nucleotide sugar biosynthesis - Alkalimarinus alittae
KEGG pathway alkm00541
Organism: Alkalimarinus alittae (Prokaryotes > Bacteria > other Gammaproteobacteria > Alkalimarinus)
The steps and any description are KEGG's general ones. This genome's genes are matched to them by orthology.
Class: Metabolism > Glycan biosynthesis and metabolism

[UDP-ManNAc3NAcA biosynthesis, UDP-GlcNAc => UDP-ManNAc3NAcA (module M01035, complete in this genome)]
1) UDP-N-acetyl-alpha-D-glucosamine => UDP-N-acetyl-2-amino-2-deoxy-D-glucuronate. UDP-N-acetyl-alpha-D-glucosamine + 2 NAD+ + H2O <=> UDP-N-acetyl-2-amino-2-deoxy-D-glucuronate + 2 NADH + 2 H+ (R00421, EC 1.1.1.136). Catalysed by UDP-N-acetyl-D-glucosamine/UDP-N-acetyl-D-galactosamine dehydrogenase: tviB (NKI27_09565).
2) UDP-N-acetyl-2-amino-2-deoxy-D-glucuronate => UDP-2-acetamido-2-deoxy-alpha-D-ribo-hex-3-uluronate. UDP-N-acetyl-2-amino-2-deoxy-D-glucuronate + NAD+ <=> UDP-2-acetamido-2-deoxy-alpha-D-ribo-hex-3-uluronate + NADH + H+ (R10140, EC 1.1.1.335). Catalysed by UDP-N-acetyl-2-amino-2-deoxyglucuronate dehydrogenase: NKI27_13880.
3) UDP-2-acetamido-2-deoxy-alpha-D-ribo-hex-3-uluronate => UDP-2-acetamido-3-amino-2,3-dideoxy-alpha-D-glucuronate. UDP-2-acetamido-2-deoxy-alpha-D-ribo-hex-3-uluronate + L-Glutamate <=> UDP-2-acetamido-3-amino-2,3-dideoxy-alpha-D-glucuronate + 2-Oxoglutarate (R10141, EC 2.6.1.98). Catalysed by UDP-2-acetamido-2-deoxy-ribo-hexuluronate aminotransferase: NKI27_13890.
4) UDP-2-acetamido-3-amino-2,3-dideoxy-alpha-D-glucuronate => UDP-2,3-diacetamido-2,3-dideoxy-alpha-D-glucuronate. Acetyl-CoA + UDP-2-acetamido-3-amino-2,3-dideoxy-alpha-D-glucuronate <=> CoA + UDP-2,3-diacetamido-2,3-dideoxy-alpha-D-glucuronate (R10100, EC 2.3.1.201). Catalysed by UDP-2-acetamido-3-amino-2,3-dideoxy-glucuronate N-acetyltransferase: NKI27_13885.
5) UDP-2,3-diacetamido-2,3-dideoxy-alpha-D-glucuronate <=> UDP-2,3-diacetamido-2,3-dideoxy-alpha-D-mannuronate (R09600, EC 5.1.3.23). Catalysed by UDP-GlcNAc3NAcA epimerase: wecB (NKI27_13895).

[dTDP-L-Rha biosynthesis, Glc-1P => dTDP-L-Rha (module M00793, complete in this genome)]
1) D-Glucose 1-phosphate => dTDP-glucose. dTTP + D-Glucose 1-phosphate <=> Diphosphate + dTDP-glucose (R02328, EC 2.7.7.24). Catalysed by glucose-1-phosphate thymidylyltransferase: rfbA (NKI27_13835).
2) dTDP-glucose => dTDP-4-oxo-6-deoxy-D-glucose. dTDP-glucose <=> dTDP-4-oxo-6-deoxy-D-glucose + H2O (R06513, EC 4.2.1.46). Catalysed by dTDP-glucose 4,6-dehydratase: rfbB (NKI27_13840).
3) dTDP-4-oxo-6-deoxy-D-glucose <=> dTDP-4-dehydro-beta-L-rhamnose (R06514, EC 5.1.3.13). Catalysed by dTDP-4-dehydrorhamnose 3,5-epimerase: rfbC (NKI27_13830).
4) dTDP-4-dehydro-beta-L-rhamnose => dTDP-L-rhamnose. dTDP-L-rhamnose + NADP+ <=> dTDP-4-dehydro-beta-L-rhamnose + NADPH + H+ (R02777, EC 1.1.1.133). Catalysed by dTDP-4-dehydrorhamnose reductase: NKI27_13695, rfbD (NKI27_13825).

[UDP-GalNAcA biosynthesis, UDP-GlcNAc => UDP-GalNAcA (module M01036, complete in this genome)]
1) UDP-N-acetyl-alpha-D-glucosamine => UDP-N-acetyl-2-amino-2-deoxy-D-glucuronate. Reaction R00421 (tviB), as in step 1 of module M01035.
2) UDP-N-acetyl-2-amino-2-deoxy-D-glucuronate <=> UDP-N-acetyl-D-galactosaminuronic acid (R08706, EC 5.1.3.45). Catalysed by UDP-N-acetylglucosamine/UDP-N-acetyl-alpha-D-glucosaminouronate 4-epimerase: NKI27_13845.
3) From the substrate of step 1: UDP-N-acetyl-alpha-D-glucosamine <=> UDP-N-acetyl-D-galactosamine (R00418, EC 5.1.3.7). Catalysed by UDP-N-acetylglucosamine/UDP-N-acetyl-alpha-D-glucosaminouronate 4-epimerase: NKI27_13845.
4) UDP-N-acetyl-D-galactosamine => UDP-N-acetyl-D-galactosaminuronic acid. UDP-N-acetyl-D-galactosamine + 2 NAD+ + H2O <=> UDP-N-acetyl-D-galactosaminuronic acid + 2 NADH + 2 H+ (R06894, EC 1.1.1.-). Catalysed by UDP-N-acetyl-D-glucosamine/UDP-N-acetyl-D-galactosamine dehydrogenase: tviB.

[UDP-QuiNAc biosynthesis, UDP-GlcNAc => UDP-QuiNAc (module M01009, complete in this genome)]
1) UDP-N-acetyl-alpha-D-glucosamine => UDP-2-acetamido-4-dehydro-2,6-dideoxyglucose. UDP-N-acetyl-alpha-D-glucosamine <=> UDP-2-acetamido-4-dehydro-2,6-dideoxyglucose + H2O (R10266, EC 4.2.1.135). Catalysed by UDP-N-acetylglucosamine 4,6-dehydratase: NKI27_13670.
2) UDP-2-acetamido-4-dehydro-2,6-dideoxyglucose => UDP-2-acetamido-2,6-dideoxy-alpha-D-glucose. UDP-2-acetamido-4-dehydro-2,6-dideoxyglucose + NADPH + H+ <=> UDP-2-acetamido-2,6-dideoxy-alpha-D-glucose + NADP+ (R12556, EC 1.1.1.426). Catalysed by UDP-N-acetyl-alpha-D-quinovosamine dehydrogenase: NKI27_13680. Alternatively: UDP-2-acetamido-4-dehydro-2,6-dideoxyglucose + NADH + H+ <=> UDP-2-acetamido-2,6-dideoxy-alpha-D-glucose + NAD+ (R12760, EC 1.1.1.426). Catalysed by UDP-N-acetyl-alpha-D-quinovosamine dehydrogenase: NKI27_13680.

[CMP-KDO biosynthesis, ribulose-5P => CMP-KDO (module M00063, partly present)]
1) D-Ribulose 5-phosphate <=> D-Arabinose 5-phosphate. D-Arabinose 5-phosphate <=> D-Ribulose 5-phosphate (R01530, EC 5.3.1.13). Catalysed by arabinose-5-phosphate isomerase: NKI27_14170.
2) D-Arabinose 5-phosphate => 3-Deoxy-D-manno-octulosonate 8-phosphate. 3-Deoxy-D-manno-octulosonate 8-phosphate + Orthophosphate <=> Phosphoenolpyruvate + D-Arabinose 5-phosphate + H2O (R03254, EC 2.5.1.55). Catalysed by 2-dehydro-3-deoxyphosphooctonate aldolase (KDO 8-P synthase): kdsA (NKI27_06305).
3) 3-Deoxy-D-manno-octulosonate 8-phosphate => 3-Deoxy-D-manno-octulosonate. Reaction R03350. No gene is listed for this step.
4) 3-Deoxy-D-manno-octulosonate => CMP-3-deoxy-D-manno-octulosonate. CTP + 3-Deoxy-D-manno-octulosonate <=> Diphosphate + CMP-3-deoxy-D-manno-octulosonate (R03351, EC 2.7.7.38). Catalysed by 3-deoxy-manno-octulosonate cytidylyltransferase (CMP-KDO synthetase): kdsB (NKI27_09545).

[UDP-L-FucNAc biosynthesis, UDP-GlcNAc => UDP-L-FucNAc (module M00923, partly present)]
1) UDP-N-acetyl-alpha-D-glucosamine => UDP-2-acetamido-2,6-dideoxy-beta-L-arabino-hexos-4-ulose. UDP-N-acetyl-alpha-D-glucosamine <=> UDP-2-acetamido-2,6-dideoxy-beta-L-arabino-hexos-4-ulose + H2O (R09697, EC 4.2.1.115). Catalysed by UDP-N-acetylglucosamine 4,6-dehydratase: NKI27_13700.
2) UDP-2-acetamido-2,6-dideoxy-beta-L-arabino-hexos-4-ulose => UDP-2-acetamido-2,6-dideoxy-beta-L-lyxo-4-hexulose. Reaction R12553. No gene is listed for this step.
3) UDP-2-acetamido-2,6-dideoxy-beta-L-lyxo-4-hexulose => UDP-2-acetamido-2,6-dideoxy-beta-L-talose. Reaction R12552. No gene is listed for this step.
4) UDP-2-acetamido-2,6-dideoxy-beta-L-talose <=> UDP-N-acetyl-beta-L-fucosamine (R10676, EC 5.1.3.28). Catalysed by UDP-N-acetyl-L-fucosamine synthase: wecB (NKI27_13690).

[Further reactions]
* UDP-glucose => UDP-glucuronate. UDP-glucose + H2O + 2 NAD+ <=> UDP-glucuronate + 2 NADH + 2 H+ (R00286, EC 1.1.1.22). Catalysed by UDPglucose 6-dehydrogenase: NKI27_07570.
* Sedoheptulose 7-phosphate <=> D-glycero-beta-D-manno-Heptose 7-phosphate (R05645, EC 5.3.1.28). Catalysed by D-sedoheptulose 7-phosphate isomerase: NKI27_16110.
* CDP-4-dehydro-6-deoxy-D-glucose => CDP-4-dehydro-3,6-dideoxy-D-glucose. CDP-4-dehydro-3,6-dideoxy-D-glucose + NAD+ + H2O <=> CDP-4-dehydro-6-deoxy-D-glucose + NADH + H+ (R03391, EC 1.17.1.1). Catalysed by CDP-4-dehydro-6-deoxyglucose reductase, E3: NKI27_01495.
* CDP-4-dehydro-6-deoxy-D-glucose => CDP-4-dehydro-3,6-dideoxy-D-glucose. CDP-4-dehydro-3,6-dideoxy-D-glucose + NADP+ + H2O <=> CDP-4-dehydro-6-deoxy-D-glucose + NADPH + H+ (R03392, EC 1.17.1.1). Catalysed by CDP-4-dehydro-6-deoxyglucose reductase, E3: NKI27_01495.
* Sedoheptulose 7-phosphate <=> D-glycero-alpha-D-manno-Heptose 7-phosphate (R09769, EC 5.3.1.28). Catalysed by D-sedoheptulose 7-phosphate isomerase: NKI27_16110.
* dTDP-4-oxo-6-deoxy-D-glucose => dTDP-4-amino-4,6-dideoxy-D-galactose. dTDP-4-amino-4,6-dideoxy-D-galactose + 2-Oxoglutarate <=> dTDP-4-oxo-6-deoxy-D-glucose + L-Glutamate (R04438, EC 2.6.1.59). Catalysed by dTDP-4-amino-4,6-dideoxygalactose transaminase: rffA (NKI27_13720).
* dTDP-4-amino-4,6-dideoxy-D-glucose => dTDP-4-acetamido-4,6-dideoxy-D-glucose. Acetyl-CoA + dTDP-4-amino-4,6-dideoxy-D-glucose <=> CoA + dTDP-4-acetamido-4,6-dideoxy-D-glucose (R10174, EC 2.3.1.209). Catalysed by dTDP-4-amino-4,6-dideoxy-D-glucose acyltransferase: NKI27_13725.
* D-Mannose 1-phosphate <=> GDP-mannose. GTP + D-Mannose 1-phosphate <=> Diphosphate + GDP-mannose (R00885, EC 2.7.7.13). Catalysed by mannose-1-phosphate guanylyltransferase / mannose-6-phosphate isomerase: NKI27_00740, NKI27_13665.
* D-Glucose 1-phosphate <=> UDP-glucose. UTP + D-Glucose 1-phosphate <=> Diphosphate + UDP-glucose (R00289, EC 2.7.7.9). Catalysed by UTP--glucose-1-phosphate uridylyltransferase: galU (NKI27_07940).
* N-Acetyl-alpha-D-glucosamine 1-phosphate => UDP-N-acetyl-alpha-D-glucosamine. UTP + N-Acetyl-alpha-D-glucosamine 1-phosphate <=> Diphosphate + UDP-N-acetyl-alpha-D-glucosamine (R00416, EC 2.7.7.23). Catalysed by bifunctional UDP-N-acetylglucosamine pyrophosphorylase / glucosamine-1-phosphate N-acetyltransferase: glmU (NKI27_00090).

[Modules complete in this genome]
* dTDP-L-Rha biosynthesis, Glc-1P => dTDP-L-Rha (M00793)
* UDP-GalNAcA biosynthesis, UDP-GlcNAc => UDP-GalNAcA (M01036)
* UDP-ManNAc3NAcA biosynthesis, UDP-GlcNAc => UDP-ManNAc3NAcA (M01035)
* UDP-QuiNAc biosynthesis, UDP-GlcNAc => UDP-QuiNAc (M01009)
